L-threonine biosynthesis in Rhodocyclus tenuis

Class: Amino-acid biosynthesis. Proteins placed by automatic annotation (unreviewed entries).

Sub-pathway: L-threonine from L-aspartate
Step 1 of 5: aspartate kinase (EC 2.7.2.4). Genes: GGD90_002845 (A0A840G7Y5)
  L-aspartate + ATP = 4-phospho-L-aspartate + ADP [RHEA:23776]
Step 2 of 5: aspartate-semialdehyde dehydrogenase (EC 1.2.1.11). Genes: asd (GGD90_002505, A0A840G1I0)
  L-aspartate 4-semialdehyde + phosphate + NADP(+) = 4-phospho-L-aspartate + NADPH + H(+) [RHEA:24284]
Step 4 of 5: homoserine kinase (EC 2.7.1.39). Genes: thrB (GGD90_000995, A0A840G7F0)
  L-homoserine + ATP = O-phospho-L-homoserine + ADP + H(+) [RHEA:13985]

Not placed at a step:
Other members. Genes: GGD90_002830 (A0A840GCS0)
